Organism: Mucilaginibacter mali. Proteins placed by automatic annotation (unreviewed entries).

Sub-pathway: sn-glycerol 3-phosphate from glycerol
Step 1 of 1: glycerol kinase (EC 2.7.1.30). Genes: glpK (HQ865_12960, A0A7D4PUD8)
  glycerol + ATP = sn-glycerol 3-phosphate + ADP + H(+) [RHEA:21644]

Pathway: glycerol degradation via glycerol kinase pathway (polyol metabolism) in Mucilaginibacter mali.
